# RNA biosynthesis > RNA polymerase II-dependent transcription > transcription elongation > SPT4-SPT5 transcription elongation complex > component SPT5

Organism: Medicago truncatula
Source: MapMan bin assignment (PLAZA 5.0)

Genes assigned to this bin (1):
- Medtr3g089910

Identifier: 15.3.5.3.2
Parent bin: RNA biosynthesis > RNA polymerase II-dependent transcription > transcription elongation > SPT4-SPT5 transcription elongation complex
